Pathway: Histidine metabolism - Campylobacter sp. RM16704
KEGG pathway camr00340
Organism: Campylobacter sp. RM16704 (Prokaryotes > Bacteria > Campylobacterota > Campylobacter)
Projected from a reference pathway through KEGG orthologs, so not all of it need apply to this organism.
Class: Metabolism > Amino acid metabolism

Histidine biosynthesis, PRPP => histidine (module M00026, complete in this genome)
1. 5-Phospho-alpha-D-ribose 1-diphosphate <=> 1-(5-Phospho-D-ribosyl)-ATP. 1-(5-Phospho-D-ribosyl)-ATP + Diphosphate <=> ATP + 5-Phospho-alpha-D-ribose 1-diphosphate (R01071, EC 2.4.2.17). Catalysed by ATP phosphoribosyltransferase: hisG (CAQ16704_0097).
2. 1-(5-Phospho-D-ribosyl)-ATP => Phosphoribosyl-AMP. 1-(5-Phospho-D-ribosyl)-ATP + H2O <=> Phosphoribosyl-AMP + Diphosphate (R04035, EC 3.6.1.31). Catalysed by phosphoribosyl-AMP cyclohydrolase / phosphoribosyl-ATP pyrophosphohydrolase: hisIE (CAQ16704_0105).
3. Phosphoribosyl-AMP => 5-(5-Phospho-D-ribosylaminoformimino)-1-(5-phosphoribosyl)-imidazole-4-carboxamide. Phosphoribosyl-AMP + H2O <=> 5-(5-Phospho-D-ribosylaminoformimino)-1-(5-phosphoribosyl)-imidazole-4-carboxamide (R04037, EC 3.5.4.19). Catalysed by phosphoribosyl-AMP cyclohydrolase / phosphoribosyl-ATP pyrophosphohydrolase: hisIE.
4. 5-(5-Phospho-D-ribosylaminoformimino)-1-(5-phosphoribosyl)-imidazole-4-carboxamide <=> N-(5'-Phospho-D-1'-ribulosylformimino)-5-amino-1-(5''-phospho-D-ribosyl)-4-imidazolecarboxamide (R04640, EC 5.3.1.16). Catalysed by phosphoribosylformimino-5-aminoimidazole carboxamide ribotide isomerase: hisA (CAQ16704_0103).
5. N-(5'-Phospho-D-1'-ribulosylformimino)-5-amino-1-(5''-phospho-D-ribosyl)-4-imidazolecarboxamide => D-erythro-1-(Imidazol-4-yl)glycerol 3-phosphate. N-(5'-Phospho-D-1'-ribulosylformimino)-5-amino-1-(5''-phospho-D-ribosyl)-4-imidazolecarboxamide + L-Glutamine <=> D-erythro-1-(Imidazol-4-yl)glycerol 3-phosphate + 1-(5'-Phosphoribosyl)-5-amino-4-imidazolecarboxamide + L-Glutamate (R04558, EC 4.3.2.10). Catalysed by imidazole glycerol-phosphate synthase subunit HisF: hisF (CAQ16704_0104); imidazole glycerol-phosphate synthase subunit HisH: hisH (CAQ16704_0102).
6. D-erythro-1-(Imidazol-4-yl)glycerol 3-phosphate => 3-(Imidazol-4-yl)-2-oxopropyl phosphate. D-erythro-1-(Imidazol-4-yl)glycerol 3-phosphate <=> 3-(Imidazol-4-yl)-2-oxopropyl phosphate + H2O (R03457, EC 4.2.1.19). Catalysed by imidazoleglycerol-phosphate dehydratase / histidinol-phosphatase: hisBJ (CAQ16704_0099).
7. 3-(Imidazol-4-yl)-2-oxopropyl phosphate <=> L-Histidinol phosphate. L-Histidinol phosphate + 2-Oxoglutarate <=> 3-(Imidazol-4-yl)-2-oxopropyl phosphate + L-Glutamate (R03243, EC 2.6.1.9). Catalysed by histidinol-phosphate aminotransferase: hisC (CAQ16704_1365).
8. L-Histidinol phosphate => L-Histidinol. L-Histidinol phosphate + H2O <=> L-Histidinol + Orthophosphate (R03013, EC 3.1.3.15). Catalysed by imidazoleglycerol-phosphate dehydratase / histidinol-phosphatase: hisBJ.
9. L-Histidinol => L-Histidinal. L-Histidinol + NAD+ <=> L-Histidinal + NADH + H+ (R03012, EC 1.1.1.23). Catalysed by histidinol dehydrogenase: hisD (CAQ16704_0098).
10. L-Histidinal => L-Histidine. L-Histidinal + H2O + NAD+ <=> L-Histidine + NADH + H+ (R01163, EC 1.1.1.23). Catalysed by histidinol dehydrogenase: hisD.

Modules complete in this genome
* Histidine biosynthesis, PRPP => histidine (M00026)
